One subsystem of EMBL GEMs Mycobacterium chelonae CCUG 47445, a genome-scale metabolic model of Mycobacterium chelonae CCUG 47445: 3 reactions and 3 genes.
The model file names no subsystems; reactions are grouped by the subsystem or pathway that their identifiers have in BiGG, VMH, KEGG or MetaCyc, so a group may be only a fragment of its pathway.

reaction | equation | compartment | EC | gene rule | PMID
Acetylornithine deacetylase | N2-Acetyl-L-ornithine + H2O -> Acetate + L Ornithine | cytosol | 3.5.1.14, 3.5.1.16 | WP_081252267.1 | -
Ornithine transaminase | 2-Oxoglutarate + L Ornithine -> L-Glutamate + L-Glutamate 5-semialdehyde | cytosol | 2.6.1.13 | rocD | -
Tryptophanase  L cysteine | L-Cysteine + H2O -> H+ + Hydrogen sulfide + Ammonium + Pyruvate | cytosol | 4.4.1.1, 4.4.1.28, 4.4.1.8 | BB28_RS16235 | -

Subsystem: Amino acids and related molecules